Organism: Physcomitrium patens
Source: MapMan bin assignment (MapMan store resource 542)

Genes assigned to this bin (1):
- pp3c18_8200v3.1

MapMan bin: RNA processing > pre-RNA splicing > spliceosome-associated non-snRNP MOS4-associated complex (MAC) > associated components > component SYF2
Identifier: 16.1.3.2.7
Parent bin: RNA processing > pre-RNA splicing > spliceosome-associated non-snRNP MOS4-associated complex (MAC) > associated components
